Peroxisome - Chryseobacterium gallinarum
KEGG pathway cgn04146
Organism: Chryseobacterium gallinarum (Prokaryotes > Bacteria > Bacteroidota > Chryseobacterium)
Derived from the reference map by orthology, which does not show that the pathway is active here.
Class: Cellular Processes > Transport and catabolism

Peroxisomes are essential organelles that play a key role in redox signalling and lipid homeostasis. They contribute to many crucial metabolic processes such as fatty acid oxidation, biosynthesis of ether lipids and free radical detoxification. The biogenesis of peroxisomes starts with the early peroxins PEX3, PEX16 and PEX19 and proceeds via several steps. The import of membrane proteins into peroxisomes needs PEX19 for recognition, targeting and insertion via docking at PEX3. Matrix proteins in the cytosol are recognized by peroxisomal targeting signals (PTS) and transported to the docking complex at the peroxisomal membrane. Peroxisomes' deficiencies lead to severe and often fatal inherited peroxisomal disorders (PD). PDs are usually classified in two groups. The first group is disorders of peroxisome biogenesis which include Zellweger syndrome, and the second group is single peroxisomal enzyme deficiencies.

Genes:
* OK18_01320: AMP-dependent synthetase [K01897; EC 6.2.1.3]
* OK18_14175: AMP-dependent synthetase [K01897; EC 6.2.1.3]
* OK18_18520: mevalonate kinase [K00869; EC 2.7.1.36]
* OK18_20080: isocitrate dehydrogenase [K00031; EC 1.1.1.42]
* OK18_08190: hydroxymethylglutaryl-CoA lyase [K01640; EC 4.1.3.4]
* OK18_06380: catalase [K03781; EC 1.11.1.6]
* katE (OK18_17155): hydroperoxidase [K03781; EC 1.11.1.6]
* OK18_07735: superoxide dismutase [K04565; EC 1.15.1.1]
* OK18_09220: superoxide dismutase [K04564; EC 1.15.1.1]
* OK18_09805: superoxide dismutase [K04564; EC 1.15.1.1]
* OK18_16090: superoxide dismutase [K04564; EC 1.15.1.1]
